L-leucine biosynthesis in Photorhabdus laumondii subsp. laumondii TTO1

Class: Amino-acid biosynthesis. Proteins placed by automatic annotation (unreviewed entries).

Sub-pathway: L-leucine from 3-methyl-2-oxobutanoate
Step 4 of 4: branched-chain-amino-acid transaminase (EC 2.6.1.42). Genes: ilvE (plu3042, Q7N2N4)
  L-leucine + 2-oxoglutarate = 4-methyl-2-oxopentanoate + L-glutamate [RHEA:18321]
  L-valine + 2-oxoglutarate = 3-methyl-2-oxobutanoate + L-glutamate [RHEA:24813]
  L-isoleucine + 2-oxoglutarate = (S)-3-methyl-2-oxopentanoate + L-glutamate [RHEA:24801]
Step 4 of 4: branched-chain-amino-acid transaminase (EC 2.6.1.42). Genes: ilvE (plu4683, Q7MYJ4)
  L-valine + 2-oxoglutarate = 3-methyl-2-oxobutanoate + L-glutamate [RHEA:24813]
  L-isoleucine + 2-oxoglutarate = (S)-3-methyl-2-oxopentanoate + L-glutamate [RHEA:24801]
  L-leucine + 2-oxoglutarate = 4-methyl-2-oxopentanoate + L-glutamate [RHEA:18321]
